Organism: Acidisoma PAMC 29798, genome GCF_030252425.1 (Alphaproteobacteria); 12 of 18 orthologous groups of one pathway present.

- Glk, Glucokinase (COG0837; EC 2.7.1.2): QP803_RS11310 (WP_284947893.1, 366 aa)
- Pgi, Glucose-6-phosphate isomerase (COG0166; EC 5.3.1.9): QP803_RS11280 (WP_284947890.1, 435 aa), QP803_RS11285 (WP_284947891.1, 121 aa), QP803_RS17305 (WP_284944721.1, 558 aa)
- OxdD, Oxalate decarboxylase/archaeal phosphoglucose isomerase (COG2140; EC 5.3.1.9): QP803_RS05315 (WP_284946691.1, 186 aa)
- RbsK, 6-phosphofructokinase, ribokinase family (COG0524; EC 2.7.1.11): QP803_RS02035 (WP_284946015.1, 305 aa), QP803_RS03110 (WP_284946215.1, 316 aa), QP803_RS04745 (WP_284946557.1, 265 aa), QP803_RS06125 (WP_284946899.1, 320 aa), QP803_RS06705 (WP_284947012.1, 750 aa), QP803_RS06950 (WP_284947056.1, 321 aa), QP803_RS10555 (WP_284947713.1, 637 aa), QP803_RS11800 (WP_284943676.1, 325 aa), QP803_RS12070 (WP_284943722.1, 303 aa), QP803_RS21355 (WP_284945500.1, 311 aa), QP803_RS22645 (WP_284948061.1, 304 aa), QP803_RS22735 (WP_284948072.1, 253 aa)
- Pfk2, ADP-dependent 6-phosphofructokinase (COG4809; EC 2.7.1.146): QP803_RS00175 (WP_284945669.1, 412 aa)
- Fba1, Fructose bisphosphate aldolase, class I (COG3588; EC 4.1.2.13): QP803_RS11245 (WP_284943577.1, 348 aa), QP803_RS16310 (WP_284944527.1, 297 aa)
- TpiA, Triosephosphate isomerase (COG0149; EC 5.3.1.1): QP803_RS06905 (WP_284947048.1, 241 aa), QP803_RS07200 (WP_284947104.1, 263 aa), QP803_RS11235 (WP_284943575.1, 250 aa)
- GapA, Glyceraldehyde-3-phosphate dehydrogenase (COG0057; EC 1.2.1.12): QP803_RS15525 (WP_284944381.1, 337 aa)
- Pgk, 3-phosphoglycerate kinase (COG0126; EC 2.7.2.3): QP803_RS15530 (WP_284944382.1, 394 aa)
- GpmI, Phosphoglycerate mutase, BPG-independent (COG0696; EC 5.4.2.12): QP803_RS15695 (WP_284944411.1, 516 aa)
- Eno, Enolase (COG0148; EC 4.2.1.11): QP803_RS12045 (WP_284943717.1, 425 aa)
- PykF, Pyruvate kinase (COG0469; EC 2.7.1.40): QP803_RS01060 (WP_284945834.1, 482 aa)
Not found in this genome: Hxk (COG5026), PfkA (COG0205), Fba (COG0191), FbaB (COG1830), GpmA (COG0588), ApgM (COG3635)

Pathway or system: Glycolysis.
